One subsystem of EMBL GEMs Criblamydia sequanensis CRIB 18, a genome-scale metabolic model of Criblamydia sequanensis CRIB 18: 22 reactions and 15 genes.
The model file names no subsystems; reactions are grouped by the subsystem or pathway that their identifiers have in BiGG, VMH, KEGG or MetaCyc, so a group may be only a fragment of its pathway.

reaction | equation | compartment | EC | gene rule | PMID
4-aminobutyrate transaminase | 4-Aminobutanoate + 2-Oxoglutarate → L-Glutamate + Succinic semialdehyde | cytosol | 2.6.1.19 | WP_041017375.1 | -
N-acetylglutamate synthase | Acetyl-CoA + L-Glutamate → N-Acetyl-L-glutamate + CoA + H+ | cytosol | 2.3.1.1 | - | -
Acetylornithine transaminase | N2-Acetyl-L-ornithine + 2-Oxoglutarate ⇌ N-Acetyl-L-glutamate 5-semialdehyde + L-Glutamate | cytosol | 2.6.1.11 | WP_041017375.1 | -
N-acetylornithine deacetylase | N-Acetyl-L-glutamate 5-semialdehyde + H2O → Acetate + L-Glutamate 5-semialdehyde | cytosol | - | - | -
L-glutamate 5-semialdehyde dehydratase (spontaneous) | L-Glutamate 5-semialdehyde → 1-Pyrroline-5-carboxylate + H+ + H2O | cytosol | - | none (spontaneous) | -
1-pyrroline-5-carboxylate dehydrogenase | 1-Pyrroline-5-carboxylate + 2 H2O + NAD+ → L-Glutamate + H+ + NADH | cytosol | 1.5.1.12 | WP_053331937.1 | -
Glutamate 5-kinase | ATP + L-Glutamate → ADP + L-Glutamate 5-phosphate | cytosol | 2.7.2.11 | WP_041017084.1 | -
Glutamate-5-semialdehyde dehydrogenase | L-Glutamate 5-phosphate + H+ + NADPH → L-Glutamate 5-semialdehyde + NADP+ + Phosphate | cytosol | 1.2.1.41 | WP_041017083.1 | -
Pyrroline-5-carboxylate reductase | 1-Pyrroline-5-carboxylate + 2 H+ + NADPH → NADP+ + L-Proline | cytosol | 1.5.1.2 | WP_041017082.1 | -
Proline dehydrogenase | FAD + L-Proline → 1-Pyrroline-5-carboxylate + FADH2 + H+ | cytosol | 1.5.99.8 | WP_053331937.1 | -
Pyrroline-5-carboxylate reductase(nadh) | 1-Pyrroline-5-carboxylate + 2 H+ + NADH → NAD+ + L-Proline | cytosol | 1.5.99.8 | WP_041017082.1 | -
Succinate-semialdehyde dehydrogenase (NAD) | H2O + NAD+ + Succinic semialdehyde → 2 H+ + NADH + Succinate | cytosol | 1.2.1.24 | WP_053331883.1 | -
Succinate-semialdehyde dehydrogenase (NADP) | H2O + NADP+ + Succinic semialdehyde → 2 H+ + NADPH + Succinate | cytosol | 1.2.1.79 | WP_053331883.1 | -
Aminopeptidase (pro-gly) | H2O + L-Prolinylglycine → Glycine + L-Proline | cytosol | - | WP_041018205.1 or WP_053331848.1 | -
Arginine decarboxylase | L-Arginine + H+ → Agmatine + CO2 | cytosol | 4.1.1.19 | WP_053331722.1 | -
Arginine succinyltransferase | L-Arginine + Succinyl-CoA → CoA + H+ + N2-Succinyl-L-arginine | cytosol | 2.3.1.109 | WP_041017376.1 | -
Succinylarginine dihydrolase | 2 H+ + 2 H2O + N2-Succinyl-L-arginine → CO2 + 2 Ammonium + N2-Succinyl-L-ornithine | cytosol | 3.5.3.23 | WP_041017378.1 | -
Succinylornithine transaminase | 2-Oxoglutarate + N2-Succinyl-L-ornithine → L-Glutamate + N2-Succinyl-L-glutamate 5-semialdehyde | cytosol | 2.6.1.81 | WP_041017378.1 | -
Succinylglutamic semialdehyde dehydrogenase | H2O + NAD+ + N2-Succinyl-L-glutamate 5-semialdehyde → 2 H+ + NADH + N2-Succinyl-L-glutamate | cytosol | 1.2.1.71 | WP_041017377.1 | -
Succinylglutamate desuccinylase | H2O + N2-Succinyl-L-glutamate → L-Glutamate + Succinate | cytosol | 3.5.1.96 | - | -
Carbamoyl-phosphate synthase (glutamine-hydrolysing) | 2 ATP + L-Glutamine + H2O + Bicarbonate → 2 ADP + Carbamoyl phosphate + L-Glutamate + 2 H+ + Phosphate | cytosol | 6.3.5.5 | WP_041016663.1 or (WP_041016663.1 and WP_079977934.1) | -
Ornithine cyclodeaminase | Ornithine → Ammonium + L-Proline | cytosol | 4.3.1.12 | WP_041018417.1 | -

Genes: WP_041017375.1, WP_041018205.1, WP_053331848.1, WP_053331722.1, WP_041017376.1, WP_041016663.1, WP_079977934.1, WP_041017083.1, WP_041017084.1, WP_041018417.1, WP_053331937.1, WP_041017082.1, WP_041017378.1, WP_041017377.1, WP_053331883.1

Subsystem: Arginine and proline metabolism